Organism: Daphnia pulex. Proteins placed by automatic annotation (unreviewed entries).

Member: aldose 1-epimerase (EC 5.1.3.3). Genes: DAPPUDRAFT_99401 (E9G811), DAPPUDRAFT_60468 (E9HAH7)
  alpha-D-glucose = beta-D-glucose [RHEA:10264]
  alpha-D-galactose = beta-D-galactose [RHEA:28675]
Member: hexokinase (EC 2.7.1.1); glucokinase (EC 2.7.1.2). Genes: DAPPUDRAFT_300056 (E9FS63)
  D-glucose + ATP = D-glucose 6-phosphate + ADP + H(+) [RHEA:17825]
  a D-hexose + ATP = a D-hexose 6-phosphate + ADP + H(+) [RHEA:22740]
  D-fructose + ATP = D-fructose 6-phosphate + ADP + H(+) [RHEA:16125]
Member: hexokinase (EC 2.7.1.1); glucokinase (EC 2.7.1.2). Genes: DAPPUDRAFT_307951 (E9H4L3)
  D-glucose + ATP = D-glucose 6-phosphate + ADP + H(+) [RHEA:17825]
  a D-hexose + ATP = a D-hexose 6-phosphate + ADP + H(+) [RHEA:22740]
  D-fructose + ATP = D-fructose 6-phosphate + ADP + H(+) [RHEA:16125]
  D-mannose + ATP = D-mannose 6-phosphate + ADP + H(+) [RHEA:11028]

Pathway: hexose metabolism (carbohydrate metabolism) in Daphnia pulex.
